Organism: Pontibacter ummariensis. Proteins placed by automatic annotation (unreviewed entries).

Member: pyruvate, water dikinase (EC 2.7.9.2). Genes: SAMN06296052_12440 (A0A239K066)
  pyruvate + ATP + H2O = phosphoenolpyruvate + AMP + phosphate + 2 H(+) [RHEA:11364]
Member: glucose-6-phosphate isomerase (EC 5.3.1.9). Genes: pgi (SAMN06296052_109104, A0A239FSF3)
  alpha-D-glucose 6-phosphate = beta-D-fructose 6-phosphate [RHEA:11816]
Member: triose-phosphate isomerase (EC 5.3.1.1). Genes: tpiA (SAMN06296052_12258, A0A239JKR7)
  D-glyceraldehyde 3-phosphate = dihydroxyacetone phosphate [RHEA:18585]
Member: phosphoenolpyruvate carboxykinase (ATP) (EC 4.1.1.49). Genes: pckA (SAMN06296052_10260, A0A239BM91)
  oxaloacetate + ATP = phosphoenolpyruvate + ADP + CO2 [RHEA:18617]

Pathway: gluconeogenesis (carbohydrate biosynthesis) in Pontibacter ummariensis.
